D-tagatose 6-phosphate degradation in Geosporobacter ferrireducens

Class: Carbohydrate metabolism. Proteins placed by automatic annotation (unreviewed entries).

Sub-pathway: D-glyceraldehyde 3-phosphate and glycerone phosphate from D-tagatose 6-phosphate
Step 1 of 2: tagatose-6-phosphate kinase (EC 2.7.1.144). Genes: Gferi_04265 (A0A1D8GD54), Gferi_04410 (A0A1D8GD80), Gferi_19710 (A0A1D8GKX9)
  D-tagatofuranose 6-phosphate + ATP = D-tagatofuranose 1,6-bisphosphate + ADP + H(+) [RHEA:12420]
